# Phenylalanine metabolism - Gambusia affinis (western mosquitofish)
KEGG pathway gaf00360
Organism: Gambusia affinis (western mosquitofish) (Eukaryotes > Animals > Fishes > other Teleostei)
Genes are placed on KEGG's reference pathway by orthology. The organism may not use every step.
Class: Metabolism > Amino acid metabolism

Reactions
* Phenylpyruvate <=> L-Phenylalanine. L-Phenylalanine + 2-Oxoglutarate <=> Phenylpyruvate + L-Glutamate (R00694, EC 2.6.1.1). Catalysed by aspartate aminotransferase, cytoplasmic: 122830292, got1 (122842394); aspartate aminotransferase, mitochondrial: got2b (122843286).
* Phenylpyruvate => 2-Hydroxyphenylacetate. Phenylpyruvate + Oxygen <=> 2-Hydroxyphenylacetate + CO2 (R01372, EC 1.13.11.27). Catalysed by 4-hydroxyphenylpyruvate dioxygenase: hpdb (122827890), hpda (122845229).
* Phenylacetaldehyde <=> Phenylacetic acid. Phenylacetaldehyde + NAD+ + H2O <=> Phenylacetic acid + NADH + H+ (R02536, EC 1.2.1.5). Catalysed by aldehyde dehydrogenase (NAD(P)+): aldh3b1 (122821295), aldh3b4 (122828176).
* Phenylacetaldehyde <=> Phenylacetic acid. Phenylacetaldehyde + NADP+ + H2O <=> Phenylacetic acid + NADPH + H+ (R02537, EC 1.2.1.5). Catalysed by aldehyde dehydrogenase (NAD(P)+): aldh3b1, aldh3b4.
* Phenylpyruvate <=> 2-Hydroxy-3-phenylpropenoate (R01378, EC 5.3.2.1). Catalysed by phenylpyruvate tautomerase: mif (122836659).
* L-Phenylalanine => Phenylpyruvate. L-Phenylalanine + H2O + Oxygen <=> Phenylpyruvate + Ammonia + Hydrogen peroxide (R00689, EC 1.4.3.2). Catalysed by L-amino-acid oxidase: 122820715, 122820716, 122820989, 122820990, il4i1 (122833314).
* L-Phenylalanine => Phenethylamine. L-Phenylalanine <=> Phenethylamine + CO2 (R00699, EC 4.1.1.28). Catalysed by aromatic-L-amino-acid/L-tryptophan decarboxylase: ddc (122831291).
* Phenethylamine <=> Phenylacetaldehyde. Phenethylamine + Oxygen + H2O <=> Phenylacetaldehyde + Ammonia + Hydrogen peroxide (R02613, EC 1.4.3.21, 1.4.3.4). Catalysed by monoamine oxidase: maoa (122840321), si:ch211-127i16.2 (122847269); primary-amine oxidase: aoc2 (122821259).
* L-Phenylalanine => L-Tyrosine. Tetrahydrobiopterin + L-Phenylalanine + Oxygen <=> Dihydrobiopterin + L-Tyrosine + H2O (R01795, EC 1.14.16.1). Catalysed by phenylalanine-4-hydroxylase: pah (122826241).
